One subsystem of Path2Models BMID000000140799, a genome-scale metabolic model of Arabidopsis thaliana: 1 reaction and 6 genes.
The model assigns no subsystems; reactions are grouped by the KEGG pathway of their KEGG reaction, so a group may be only a fragment of its pathway. Arrows are two-way because the pipeline did not curate directions.

1. ATP:D-glucose 6-phosphotransferase, EC 2.7.1.1, 2.7.1.2
   H(+) + beta-D-glucose 6-phosphate(2-) + ADP ⇌ ATP + D-glucopyranose  (intracellular)
   Genes: HXK3 or HKL1 or HXK2 or ATHXK4 or HXK1 or HKL3
   KEGG R00299

Subsystem: Butirosin and neomycin biosynthesis